Synthesis and degradation of ketone bodies in Pseudomonas lurida
Subsystem of KBase model GCF_001708485.1, a genome-scale metabolic model of Pseudomonas lurida. It holds 3 reactions and 5 genes.
The model file names no subsystems; reactions are grouped by the subsystem or pathway that their identifiers have in BiGG, VMH, KEGG or MetaCyc, so a group may be only a fragment of its pathway.

1. (R)-3-Hydroxybutanoate:NAD+ oxidoreductase (rxn00992_c0), EC 1.1.1.30
   NAD + (R)-3-Hydroxybutanoate <=> NADH + H+ + Acetoacetate  (cytosol)
   Genes: A7318_RS11365
   KEGG R01361

2. succinyl-CoA:acetoacetate CoA-transferase (rxn00290_c0), EC 2.8.3.5
   Succinyl-CoA + Acetoacetate <=> Succinate + Acetoacetyl-CoA  (cytosol)
   Genes: A7318_RS09600 or A7318_RS09605
   KEGG R00410

3. (S)-3-hydroxy-3-methylglutaryl-CoA acetoacetate-lyase (acetyl-CoA-forming) (rxn00991_c0), EC 4.1.3.4
   HMG-CoA <=> Acetyl-CoA + Acetoacetate  (cytosol)
   Genes: A7318_RS06250 and A7318_RS16835
   KEGG R01360